S-adenosyl-L-methionine biosynthesis in Salinomyces thailandicus

Class: Amino-acid biosynthesis. Proteins placed by automatic annotation (unreviewed entries).

Sub-pathway: S-adenosyl-L-methionine from L-methionine
Step 1 of 1: methionine adenosyltransferase (EC 2.5.1.6). Genes: B0A50_05176 (A0A4U0TYX8)
  L-methionine + ATP + H2O = S-adenosyl-L-methionine + phosphate + diphosphate [RHEA:21080]
